One subsystem of KBase model GCF_001278035.1, a genome-scale metabolic model of Sphingopyxis sp. 113P3: 31 reactions and 31 genes.
The model file names no subsystems; reactions are grouped by the subsystem or pathway that their identifiers have in BiGG, VMH, KEGG or MetaCyc, so a group may be only a fragment of its pathway.

1. ATP:CMP phosphotransferase, EC 2.7.4.14, 2.7.4.25
   ATP + CMP + H+ <=> ADP + CDP  (cytosol)
   Genes: LH20_RS08045

2. 2'-Deoxycytidine diphosphate:oxidized-thioredoxin 2'-oxidoreductase, EC 1.17.4.1
   CDP + trdrd => H2O + dCDP + trdox  (cytosol)
   Genes: LH20_RS02875 or LH20_RS02880

3. ATP:dCDP phosphotransferase, EC 2.7.4.6
   ATP + dCDP <=> ADP + dCTP  (cytosol)
   Genes: LH20_RS11515

4. dCTP aminohydrolase, EC 3.5.4.13
   H2O + H+ + dCTP => NH3 + dUTP  (cytosol)
   Genes: LH20_RS08250

5. ATP:dUDP phosphotransferase, EC 2.7.4.6
   ATP + dUDP <=> ADP + dUTP  (cytosol)
   Genes: LH20_RS11515

6. dUTP nucleotidohydrolase, EC 3.6.1.19, 3.6.1.23
   H2O + dUTP => PPi + 2 H+ + dUMP  (cytosol)
   Genes: LH20_RS21395

7. ATP:deoxyuridine 5'-phosphotransferase, EC 2.7.1.21
   ATP + Deoxyuridine <=> ADP + H+ + dUMP  (cytosol)
   Genes: LH20_RS03415

8. 2'-Deoxyuridine 5'-monophosphate phosphohydrolase, EC 3.1.3.5
   H2O + dUMP => Phosphate + Deoxyuridine  (cytosol)
   Genes: LH20_RS02815

9. 5,10-Methylenetetrahydrofolate:dUMP C-methyltransferase, EC 2.1.1.45
   5-10-Methylenetetrahydrofolate + dUMP => dTMP + Dihydrofolate  (cytosol)
   Genes: LH20_RS11020

10. ATP:thymidine 5'-phosphotransferase, EC 2.7.1.21
   ATP + Thymidine <=> ADP + H+ + dTMP  (cytosol)
   Genes: LH20_RS03415

11. ATP:dTMP phosphotransferase, EC 2.7.4.12, 2.7.4.13, 2.7.4.9
   ATP + H+ + dTMP <=> ADP + dTDP  (cytosol)
   Genes: LH20_RS11660

12. ATP:dTDP phosphotransferase, EC 2.7.4.6
   ATP + dTDP <=> ADP + TTP  (cytosol)
   Genes: LH20_RS11515

13. ATP:dCMP phosphotransferase, EC 2.7.4.14, 2.7.4.25
   ATP + H+ + dCMP <=> ADP + dCDP  (cytosol)
   Genes: LH20_RS08045

14. NADPH:oxidized-thioredoxin oxidoreductase, EC 1.6.4.5, 1.8.1.9
   NADPH + H+ + trdox <=> NADP + trdrd  (cytosol)
   Genes: LH20_RS03230 and LH20_RS10465 and LH20_RS03775 and LH20_RS06085

15. 2'-Deoxyuridine 5'-diphosphate:oxidized-thioredoxin 2'-oxidoreductase, EC 1.17.4.1
   UDP + trdrd => H2O + dUDP + trdox  (cytosol)
   Genes: LH20_RS02875 or LH20_RS02880

16. ATP:CDP phosphotransferase, EC 2.7.4.6
   ATP + CDP <=> ADP + CTP  (cytosol)
   Genes: LH20_RS11515

17. UTP:ammonia ligase(ADP-forming), EC 6.3.4.2
   ATP + NH3 + UTP <=> ADP + Phosphate + CTP + 2 H+  (cytosol)
   Genes: LH20_RS09730

18. CTP aminohydrolase, EC 3.5.4.13
   H2O + CTP + H+ => NH3 + UTP  (cytosol)
   Genes: LH20_RS08250

19. UTP:L-glutamine amido-ligase (ADP-forming), EC 6.3.4.2
   H2O + ATP + L-Glutamine + UTP => ADP + Phosphate + L-Glutamate + CTP + 2 H+  (cytosol)
   Genes: LH20_RS09730

20. ATP:UDP phosphotransferase, EC 2.7.4.6
   ATP + UDP <=> ADP + UTP  (cytosol)
   Genes: LH20_RS11515

21. Orotidine-5'-phosphate:diphosphate phospho-alpha-D-ribosyl-transferase, EC 2.4.2.10
   PRPP + Orotate => PPi + H+ + Orotidylic acid  (cytosol)
   Genes: LH20_RS09390

22. orotidine-5'-phosphate carboxy-lyase (UMP-forming), EC 4.1.1.23
   H+ + Orotidylic acid => CO2 + UMP  (cytosol)
   Genes: LH20_RS12105

23. ATP:UMP phosphotransferase, EC 2.7.4.14, 2.7.4.22, 2.7.4.4
   ATP + H+ + UMP => ADP + UDP  (cytosol)

24. (S)-Dihydroorotate amidohydrolase, EC 3.5.2.3
   H2O + S-Dihydroorotate <=> H+ + N-Carbamoyl-L-aspartate  (cytosol)
   Genes: LH20_RS07745 and LH20_RS08800

25. ITP:cytidine 5'-phosphotransferase, EC 2.7.1.48
   ITP + Cytidine <=> CMP + H+ + IDP  (cytosol)
   Genes: LH20_RS08045

26. uracil hydro-lyase (adding D-ribose 5-phosphate;pseudouridine-5'-phosphate-forming), EC 3.2.-.-, 4.2.1.70
   Uracil + ribose-5-phosphate => H2O + Pseudouridine 5'-phosphate  (cytosol)
   Genes: (LH20_RS03430 and LH20_RS08510) or (LH20_RS13235 and LH20_RS17175 and LH20_RS01430 and LH20_RS12150 and LH20_RS06870)

27. P1,P4-bis(5'-uridyl)-tetraphosphate uridylohydrolase, EC 3.6.1.17
   H2O + UppppU => UTP + H+ + UMP  (cytosol)
   Genes: LH20_RS18085

28. hydrogen-carbonate:L-glutamine amido-ligase (ADP-forming, carbamate-phosphorylating), EC 6.3.5.5
   H2O + 2 ATP + L-Glutamine + H2CO3 => 2 ADP + Phosphate + L-Glutamate + 2 H+ + Carbamoylphosphate  (cytosol)
   Genes: LH20_RS14750 and LH20_RS14740

29. Carbamoyl-phosphate:L-aspartate carbamoyltransferase, EC 2.1.3.2
   L-Aspartate + Carbamoylphosphate => Phosphate + H+ + N-Carbamoyl-L-aspartate  (cytosol)
   Genes: LH20_RS07750

30. Deoxycytidine aminohydrolase, EC 3.5.4.14, 3.5.4.5
   H2O + H+ + Deoxycytidine => NH3 + Deoxyuridine  (cytosol)
   Genes: LH20_RS08255

31. Cytidine aminohydrolase, EC 3.5.4.5
   H2O + H+ + Cytidine => NH3 + Uridine  (cytosol)
   Genes: LH20_RS08255

Genes: LH20_RS08045, LH20_RS11515, LH20_RS12105, LH20_RS09390, LH20_RS07745, LH20_RS08800, LH20_RS03415, LH20_RS03430, LH20_RS08510, LH20_RS13235, LH20_RS17175, LH20_RS01430, LH20_RS12150, LH20_RS06870, LH20_RS09730, LH20_RS07750, LH20_RS18085, LH20_RS08250, LH20_RS14750, LH20_RS14740, LH20_RS08255, LH20_RS02875, LH20_RS02880, LH20_RS02815, LH20_RS21395, LH20_RS11660, LH20_RS03230, LH20_RS10465, LH20_RS03775, LH20_RS06085, LH20_RS11020

Subsystem: Pyrimidine metabolism